Sems
Organism: Drosophila melanogaster
Protein name: Seminase

Receptors in cell-cell communication lists:
CG42613: listed by FlyPhoneDB2; other; moderate rank; prediction
Neto: listed by FlyPhoneDB2; other; moderate rank; prediction
Sdc (Syndecan): listed by FlyPhoneDB2; other; moderate rank; prediction
btl (Fibroblast growth factor receptor homolog 2): listed by FlyPhoneDB2; other; moderate rank; prediction